Fructose and mannose metabolism in Lactobacillus iners ATCC 55195
Subsystem of AGORA2 Lactobacillus iners ATCC 55195, a genome-scale metabolic model of Lactobacillus iners ATCC 55195, version 2.01. It holds 13 reactions and 16 genes.
Reactions are grouped by the subsystem they have in other AGORA2 strains.

1. ATP:D-allose 6-phosphotransferase
   D-Allose + ATP <-> ADP + D-Allose 6-phosphate + proton  (cytoplasm)
   Genes: WP_006730289.1

2. Fucokinase, EC 2.7.1.52
   ATP + L-fucose -> ADP + L-Fucose 1-phosphate + proton  (cytoplasm)
   Genes: HMPREF9223_RS03020 or WP_006729850.1 or HMPREF9223_RS01120
   MetaNetX MNXR99595

3. Mannose-6-Phosphate Isomerase, EC 5.3.1.8
   D-Mannose 6-phosphate <-> D-Fructose 6-phosphate  (cytoplasm)
   Genes: WP_006733448.1 or HMPREF9223_RS03620
   KEGG R01819; MetaNetX MNXR101382

4. ADP:D-fructose-6-phosphate 1-phosphotransferase
   ADP + D-Fructose 6-phosphate <-> AMP + D-Fructose 1,6-bisphosphate + proton  (cytoplasm)
   Genes: HMPREF9223_RS03215 or WP_006730144.1

5. ITP:D-fructose-6-phosphate 1-phosphotransferase
   D-Fructose 6-phosphate + ITP(3-) <-> D-Fructose 1,6-bisphosphate + proton + IDP(3-)  (cytoplasm)
   Genes: HMPREF9223_RS05640 or HMPREF9223_RS05645

6. D-Fructose-6-phosphate D-erythrose-4-phosphate-lyase, EC 4.1.2.22
   D-Fructose 6-phosphate + hydrogenphosphate -> Acetyl phosphate + D-Erythrose 4-phosphate + Water  (cytoplasm)
   Genes: HMPREF9223_RS03195
   MetaNetX MNXR84793

7. UTP:D-Fructose-6-Phosphate 1-Phosphotransferase
   D-Fructose 6-phosphate + UTP -> D-Fructose 1,6-bisphosphate + proton + UDP  (cytoplasm)
   Genes: HMPREF9223_RS05640 or HMPREF9223_RS05645
   MetaNetX MNXR105312

8. Rhamnulose-1-phosphate aldolase, EC 4.1.2.19
   L-Rhamnulose 1-phosphate <-> Dihydroxyacetone phosphate + (S)-lactaldehyde  (cytoplasm)
   Genes: HMPREF9223_RS03195
   MetaNetX MNXR84117

9. D-Fructose 1-Phosphate D-Glyceraldehyde-3-Phosphate-Lyase, EC 4.1.2.13
   D-Fructose 1-phosphate <-> Dihydroxyacetone phosphate + D-Glyceraldehyde  (cytoplasm)
   Genes: HMPREF9223_RS00695
   Rhea 30854; KEGG R02568; MetaNetX MNXR99460

10. Triokinase, EC 2.7.1.28
   ATP + D-Glyceraldehyde -> ADP + Glyceraldehyde 3-phosphate + proton  (cytoplasm)
   Genes: HMPREF9223_RS03850
   KEGG R01059; MetaNetX MNXR104940

11. xylose isomerase, EC 5.3.1.5
   D-glucose <-> D-Fructose  (cytoplasm)
   Genes: HMPREF9223_RS03600 or WP_006736984.1
   MetaNetX MNXR93649

12. Ketohexokinase, EC 2.7.1.3
   ATP + D-Fructose -> ADP + D-Fructose 1-phosphate + proton  (cytoplasm)
   Genes: HMPREF9223_RS01000
   Rhea 18148; KEGG R00866; MetaNetX MNXR100936

13. UTP:D-Tagatose 6-phosphate 1-phosphotransferase
   D-Tagatose 6-phosphate + UTP <-> proton + D-Tagatose 1,6-biphosphate + UDP  (cytoplasm)
   Genes: HMPREF9223_RS05645 or HMPREF9223_RS05640

Genes: WP_006730289.1, HMPREF9223_RS03215, WP_006730144.1, HMPREF9223_RS03195, HMPREF9223_RS00695, HMPREF9223_RS03020, WP_006729850.1, HMPREF9223_RS01120, HMPREF9223_RS05640, HMPREF9223_RS05645, HMPREF9223_RS01000, WP_006733448.1, HMPREF9223_RS03620, HMPREF9223_RS03850, HMPREF9223_RS03600, WP_006736984.1